A KEGG organism pathway
Organism: Leptolyngbya sp. NIES-3755 (Prokaryotes > Bacteria > Cyanobacteriota > Leptolyngbya)
The steps and any description are KEGG's general ones. This genome's genes are matched to them by orthology.

## Genes
  LEP3755_30160: exonuclease family protein [K02342; EC 2.7.7.7]
  LEP3755_24680: DNA polymerase III alpha subunit DnaE [K02337; EC 2.7.7.7]
  LEP3755_24700: DNA polymerase III alpha subunit DnaE [K02337; EC 2.7.7.7]
  LEP3755_56660: DNA polymerase III subunit gamma/tau [K02343; EC 2.7.7.7]
  LEP3755_27300: hypothetical protein ORF306 [K02341; EC 2.7.7.7]
  LEP3755_31960: DNA polymerase III subunit delta [K02340; EC 2.7.7.7]
  LEP3755_42880: DNA polymerase III subunit beta [K02338; EC 2.7.7.7]
  LEP3755_03520: replicative DNA helicase [K02314; EC 5.6.2.3]
  LEP3755_24520: hypothetical protein [K02316; EC 2.7.7.101]
  LEP3755_36890: single-stranded DNA-binding protein [K03111]
  LEP3755_19800: hypothetical protein [K03111]
  LEP3755_16560: ribonuclease H [K03469; EC 3.1.26.4]
  LEP3755_25410: ribonuclease HII [K03470; EC 3.1.26.4]
  LEP3755_08000: DNA ligase, NAD-dependent [K01972; EC 6.5.1.2]

This pathway is DNA replication - Leptolyngbya sp. NIES-3755.
KEGG pathway len03030
Class: Genetic Information Processing > Replication and repair
